MapMan bin: Protein modification > phosphorylation > protein serine/threonine phosphatase superfamily > PPP Fe-Zn-dependent phosphatase families > PP6-class phosphatase
Species: Miscanthus sinensis
Database: MapMan bin assignment (PLAZA 5.0)
Identifier: 18.4.25.1.5
Parent bin: Protein modification > phosphorylation > protein serine/threonine phosphatase superfamily > PPP Fe-Zn-dependent phosphatase families

Genes assigned to this bin (1):
- Misin06G227800
